Organism: Yersinia pseudotuberculosis IP 32953. Proteins placed by automatic annotation (unreviewed entries).

Sub-pathway: L-histidine from 5-phospho-alpha-D-ribose 1-diphosphate
Step 3 of 9: phosphoribosyl-AMP cyclohydrolase (EC 3.5.4.19); phosphoribosyl-ATP diphosphatase (EC 3.6.1.31). Genes: hisI (YPTB1555, Q66C55)
  1-(5-phospho-beta-D-ribosyl)-5'-AMP + H2O = 1-(5-phospho-beta-D-ribosyl)-5-[(5-phospho-beta-D-ribosylamino)methylideneamino]imidazole-4-carboxamide [RHEA:20049]
  1-(5-phospho-beta-D-ribosyl)-ATP + H2O = 1-(5-phospho-beta-D-ribosyl)-5'-AMP + diphosphate + H(+) [RHEA:22828]

Pathway: L-histidine biosynthesis (amino-acid biosynthesis) in Yersinia pseudotuberculosis IP 32953.
